TRNA-queuosine biosynthesis in Paenimyroides baculatum

Class: tRNA modification. Proteins placed by automatic annotation (unreviewed entries).

Member: tRNA-guanosine(34) preQ1 transglycosylase (EC 2.4.2.29). Genes: tgt (F0460_07940, A0A5M6CJN6)
  7-aminomethyl-7-carbaguanine + guanosine(34) in tRNA = 7-aminomethyl-7-carbaguanosine(34) in tRNA + guanine [RHEA:24104]
Member: S-adenosylmethionine:tRNA ribosyltransferase-isomerase (EC 2.4.99.17). Genes: queA (F0460_06450, A0A5M6CJN8)
  7-aminomethyl-7-carbaguanosine(34) in tRNA + S-adenosyl-L-methionine = epoxyqueuosine(34) in tRNA + adenine + L-methionine + 2 H(+) [RHEA:32155]
Member: epoxyqueuosine reductase (EC 1.17.99.6). Genes: queG (F0460_01610, A0A5M6CZN3)
  epoxyqueuosine(34) in tRNA + AH2 = queuosine(34) in tRNA + A + H2O [RHEA:32159]
